Pathway: Aminoacyl-tRNA biosynthesis - Minisyncoccus archaeiphilus
KEGG pathway marw00970
Organism: Minisyncoccus archaeiphilus (Prokaryotes > Bacteria > Bacteria incertae sedis > Minisyncoccus)
The steps and any description are KEGG's general ones. This genome's genes are matched to them by orthology.
Only part of this genome's gene assignments is listed here.
Class: Genetic Information Processing > Translation

Reactions
  L-Tyrosine => L-Tyrosyl-tRNA(Tyr). ATP + L-Tyrosine + tRNA(Tyr) <=> AMP + Diphosphate + L-Tyrosyl-tRNA(Tyr) (R02918, EC 6.1.1.1). Catalysed by tyrosyl-tRNA synthetase: tyrS (MNSC_02880).
  L-Alanine => L-Alanyl-tRNA. ATP + L-Alanine + tRNA(Ala) <=> AMP + Diphosphate + L-Alanyl-tRNA (R03038, EC 6.1.1.7). Catalysed by alanyl-tRNA synthetase: MNSC_09990.
  L-Arginine => L-Arginyl-tRNA(Arg). ATP + L-Arginine + tRNA(Arg) <=> AMP + Diphosphate + L-Arginyl-tRNA(Arg) (R03646, EC 6.1.1.19). Catalysed by arginyl-tRNA synthetase: argS (MNSC_03120).
  L-Asparaginyl-tRNA(Asn) => L-Aspartyl-tRNA(Asn). L-Asparaginyl-tRNA(Asn) + L-Glutamate + Orthophosphate + ADP <=> L-Aspartyl-tRNA(Asn) + L-Glutamine + ATP + H2O (R04212, EC 6.3.5.6). Catalysed by aspartyl-tRNA(Asn)/glutamyl-tRNA(Gln) amidotransferase subunit A: gatA (MNSC_06590); aspartyl-tRNA(Asn)/glutamyl-tRNA(Gln) amidotransferase subunit B: gatB (MNSC_06450); aspartyl-tRNA(Asn)/glutamyl-tRNA(Gln) amidotransferase subunit C: gatC (MNSC_06600).
  L-Cysteine => L-Cysteinyl-tRNA(Cys). ATP + L-Cysteine + tRNA(Cys) <=> AMP + Diphosphate + L-Cysteinyl-tRNA(Cys) (R03650, EC 6.1.1.16). Catalysed by cysteinyl-tRNA synthetase: cysS (MNSC_05240).
  Glutaminyl-tRNA => L-Glutamyl-tRNA(Gln). Glutaminyl-tRNA + L-Glutamate + Orthophosphate + ADP <=> L-Glutamyl-tRNA(Gln) + L-Glutamine + ATP + H2O (R03905, EC 6.3.5.7). Catalysed by aspartyl-tRNA(Asn)/glutamyl-tRNA(Gln) amidotransferase subunit A: gatA; aspartyl-tRNA(Asn)/glutamyl-tRNA(Gln) amidotransferase subunit B: gatB; aspartyl-tRNA(Asn)/glutamyl-tRNA(Gln) amidotransferase subunit C: gatC.
  Glycine => Glycyl-tRNA(Gly). ATP + Glycine + tRNA(Gly) <=> AMP + Diphosphate + Glycyl-tRNA(Gly) (R03654, EC 6.1.1.14). Catalysed by glycyl-tRNA synthetase: MNSC_05580.
  L-Histidine => L-Histidyl-tRNA(His). ATP + L-Histidine + tRNA(His) <=> AMP + Diphosphate + L-Histidyl-tRNA(His) (R03655, EC 6.1.1.21). Catalysed by histidyl-tRNA synthetase: hisS (MNSC_12180).
  L-Isoleucine => L-Isoleucyl-tRNA(Ile). ATP + L-Isoleucine + tRNA(Ile) <=> AMP + Diphosphate + L-Isoleucyl-tRNA(Ile) (R03656, EC 6.1.1.5). Catalysed by isoleucyl-tRNA synthetase: ileS (MNSC_03180).
  L-Leucine => L-Leucyl-tRNA. ATP + L-Leucine + tRNA(Leu) <=> AMP + Diphosphate + L-Leucyl-tRNA (R03657, EC 6.1.1.4). Catalysed by leucyl-tRNA synthetase: leuS (MNSC_03600).
  L-Lysine => L-Lysyl-tRNA. ATP + L-Lysine + tRNA(Lys) <=> AMP + Diphosphate + L-Lysyl-tRNA (R03658, EC 6.1.1.6). Catalysed by lysyl-tRNA synthetase, class II: lysS (MNSC_07400).
  L-Methionine => L-Methionyl-tRNA. ATP + L-Methionine + tRNA(Met) <=> AMP + Diphosphate + L-Methionyl-tRNA (R03659, EC 6.1.1.10). Catalysed by methionyl-tRNA synthetase: metG (MNSC_03250).
  L-Phenylalanine => L-Phenylalanyl-tRNA(Phe). ATP + L-Phenylalanine + tRNA(Phe) <=> AMP + Diphosphate + L-Phenylalanyl-tRNA(Phe) (R03660, EC 6.1.1.20). Catalysed by phenylalanyl-tRNA synthetase alpha chain: pheS (MNSC_06560); phenylalanyl-tRNA synthetase beta chain: pheT (MNSC_06550).
  L-Proline => L-Prolyl-tRNA(Pro). ATP + L-Proline + tRNA(Pro) <=> AMP + Diphosphate + L-Prolyl-tRNA(Pro) (R03661, EC 6.1.1.15). Catalysed by prolyl-tRNA synthetase: MNSC_09250.
  L-Serine => L-Seryl-tRNA(Ser). ATP + L-Serine + tRNA(Ser) <=> AMP + Diphosphate + L-Seryl-tRNA(Ser) (R03662, EC 6.1.1.11). Catalysed by seryl-tRNA synthetase: serS (MNSC_07360).
  L-Threonine => L-Threonyl-tRNA(Thr). ATP + L-Threonine + tRNA(Thr) <=> AMP + Diphosphate + L-Threonyl-tRNA(Thr) (R03663, EC 6.1.1.3). Catalysed by threonyl-tRNA synthetase: thrS (MNSC_06370).
  L-Tryptophan => L-Tryptophanyl-tRNA(Trp). ATP + L-Tryptophan + tRNA(Trp) <=> AMP + Diphosphate + L-Tryptophanyl-tRNA(Trp) (R03664, EC 6.1.1.2). Catalysed by tryptophanyl-tRNA synthetase: trpS (MNSC_10740).
  L-Valine => L-Valyl-tRNA(Val). ATP + L-Valine + tRNA(Val) <=> AMP + Diphosphate + L-Valyl-tRNA(Val) (R03665, EC 6.1.1.9). Catalysed by valyl-tRNA synthetase: MNSC_10120.
  L-Aspartate => L-Aspartyl-tRNA(Asp). tRNA(Asp) + L-Aspartate + ATP <=> L-Aspartyl-tRNA(Asp) + Diphosphate + AMP (R05577, EC 6.1.1.12). Catalysed by aspartyl-tRNA synthetase: aspS (MNSC_00570).
  L-Glutamate => L-Glutamyl-tRNA(Glu). tRNA(Glu) + L-Glutamate + ATP <=> L-Glutamyl-tRNA(Glu) + Diphosphate + AMP (R05578, EC 6.1.1.17). Catalysed by glutamyl-tRNA synthetase: gltX (MNSC_06620).
  L-Serine => L-Seryl-tRNA(Sec). ATP + L-Serine + tRNA(Sec) <=> AMP + Diphosphate + L-Seryl-tRNA(Sec) (R08218, EC 6.1.1.11). Catalysed by seryl-tRNA synthetase: serS.

Other genes on the map
  MNSC_t00330: tRNA-Cys [K14222]
